Organism: Phyllostachys edulis
Source: MapMan bin assignment (PLAZA 5.0)

Genes assigned to this bin (7):
PH02Gene47035, PH02Gene06258, PH02Gene19855, PH02Gene19854, PH02Gene13506, PH02Gene44356, PH02Gene14339

MapMan bin: Protein biosynthesis > aminoacyl-tRNA synthetase activities > aspartate-tRNA ligase
Identifier: 17.2.4
Parent bin: Protein biosynthesis > aminoacyl-tRNA synthetase activities
